Organism: Mus musculus (translated from human by orthology)
Evidence: text mining, prediction, high-throughput screens or automatic expansion of pathway diagrams; not curated as such by hand

Text-mined or predicted regulation:
- Transcription factors without a cited paper, each regulates transcription of [this gene product]: Foxa1, Gata3 [PAZAR, DoRothEA confidence D]

Target: Krtap4-7
Identifier: Q9D732